# Propanoate metabolism - Enterobacter cloacae ECNIH5
KEGG pathway ecli00640
Organism: Enterobacter cloacae ECNIH5 (Prokaryotes > Bacteria > Enterobacteria > Enterobacter)
Projected from a reference pathway through KEGG orthologs, so not all of it need apply to this organism.
Class: Metabolism > Carbohydrate metabolism

Reactions
- Propenoyl-CoA <=> 3-Hydroxypropionyl-CoA. 3-Hydroxypropionyl-CoA <=> Propenoyl-CoA + H2O (R03045, EC 4.2.1.17). Catalysed by enoyl-CoA hydratase: ECNIH5_11700; 3-hydroxyacyl-CoA dehydrogenase / enoyl-CoA hydratase / 3-hydroxybutyryl-CoA epimerase: fadJ (ECNIH5_15205); 3-hydroxyacyl-CoA dehydrogenase / enoyl-CoA hydratase / 3-hydroxybutyryl-CoA epimerase / enoyl-CoA isomerase: fadB (ECNIH5_21030).
- (Z)-But-2-ene-1,2,3-tricarboxylate <=> (2S,3R)-3-Hydroxybutane-1,2,3-tricarboxylate. (2S,3R)-3-Hydroxybutane-1,2,3-tricarboxylate <=> (Z)-But-2-ene-1,2,3-tricarboxylate + H2O (R04425, EC 4.2.1.99). Catalysed by aconitate hydratase 2 / 2-methylisocitrate dehydratase: ECNIH5_03820; aconitate hydratase A / 2-methylisocitrate dehydratase: ECNIH5_10120.
- (2S,3R)-3-Hydroxybutane-1,2,3-tricarboxylate <=> Succinate. (2S,3R)-3-Hydroxybutane-1,2,3-tricarboxylate <=> Pyruvate + Succinate (R00409, EC 4.1.3.30). Catalysed by isocitrate/methylisocitrate lyase: ECNIH5_01550.
- Propanoyl-CoA <=> Propionyladenylate. Propionyladenylate + CoA <=> AMP + Propanoyl-CoA (R00926, EC 6.2.1.1). Catalysed by acetyl-CoA synthetase: ECNIH5_01845.
- Propionyladenylate <=> Propanoate. ATP + Propanoate <=> Diphosphate + Propionyladenylate (R01354, EC 6.2.1.1). Catalysed by acetyl-CoA synthetase: ECNIH5_01845.
- Propanoyl phosphate <=> Propanoyl-CoA. Propanoyl-CoA + Orthophosphate <=> Propanoyl phosphate + CoA (R00921, EC 2.3.1.8). Catalysed by phosphate acetyltransferase: ECNIH5_15000.
- 2-Oxobutanoate <=> Propanoyl-CoA. 2-Oxobutanoate + CoA <=> Propanoyl-CoA + Formate (R06987, EC 2.3.1.54). Catalysed by formate C-acetyltransferase: ECNIH5_07445, ECNIH5_19025.
- Enzyme N6-(dihydrolipoyl)lysine => Enzyme N6-(lipoyl)lysine. Enzyme N6-(dihydrolipoyl)lysine + NAD+ <=> Enzyme N6-(lipoyl)lysine + NADH + H+ (R07618, EC 1.8.1.4). Catalysed by dihydrolipoyl dehydrogenase: ECNIH5_03805.
- Propanoate <=> Propanoyl phosphate. ATP + Propanoate <=> ADP + Propanoyl phosphate (R01353, EC 2.7.2.1, 2.7.2.15). Catalysed by acetate kinase: ECNIH5_14995; propionate kinase: ECNIH5_19030.
- Propenoyl-CoA => Propanoyl-CoA. Propanoyl-CoA + NADP+ <=> Propenoyl-CoA + NADPH + H+ (R00919, EC 1.3.1.-). Catalysed by acrylyl-CoA reductase (NADPH): ECNIH5_18300, ECNIH5_19685.
- beta-Alanine <=> 3-Oxopropanoate. beta-Alanine + 2-Oxoglutarate <=> 3-Oxopropanoate + L-Glutamate (R00908, EC 2.6.1.19). Catalysed by 4-aminobutyrate aminotransferase: ECNIH5_20595.
- Acetyl-CoA => Malonyl-CoA. ATP + Acetyl-CoA + HCO3- <=> ADP + Orthophosphate + Malonyl-CoA (R00742, EC 6.4.1.2). Catalysed by acetyl-CoA carboxylase, biotin carboxylase subunit: ECNIH5_19710; acetyl-CoA carboxylase carboxyl transferase subunit alpha: ECNIH5_04140; acetyl-CoA carboxylase carboxyl transferase subunit beta: ECNIH5_15120; acetyl-CoA carboxylase biotin carboxyl carrier protein: ECNIH5_19705.
- Succinate <=> Succinyl-CoA. ATP + Succinate + CoA <=> ADP + Orthophosphate + Succinyl-CoA (R00405, EC 6.2.1.5). Catalysed by succinyl-CoA synthetase alpha subunit: ECNIH5_06395; succinyl-CoA synthetase beta subunit: sucC (ECNIH5_06390).
- Glycerone phosphate => Methylglyoxal. Glycerone phosphate <=> Methylglyoxal + Orthophosphate (R01016, EC 4.2.3.3). Catalysed by methylglyoxal synthase: mgsA (ECNIH5_07705).
- Methylglyoxal => Hydroxyacetone. Methylglyoxal + NADPH + H+ <=> Hydroxyacetone + NADP+ (R02528, EC 1.1.1.-). Catalysed by NADP-dependent alcohol dehydrogenase: ECNIH5_18250.
- Hydroxyacetone => Propane-1,2-diol. Propane-1,2-diol + NAD+ <=> Hydroxyacetone + NADH + H+ (R10717, EC 1.1.1.6). Catalysed by glycerol dehydrogenase: gldA (ECNIH5_21415).
- (S)-Lactaldehyde <=> Methylglyoxal. (S)-Lactaldehyde + NAD+ <=> Methylglyoxal + NADH + H+ (R10715, EC 1.1.1.6). Catalysed by glycerol dehydrogenase: gldA.
